A KEGG organism pathway
Organism: Bifidobacterium bifidum S17 (Prokaryotes > Bacteria > Actinomycetota > Bifidobacterium)
The steps and any description are KEGG's general ones. This genome's genes are matched to them by orthology.

Reaction sequence 1:
1. Glycerone phosphate <=> D-Glyceraldehyde 3-phosphate. D-Glyceraldehyde 3-phosphate <=> Glycerone phosphate (R01015, EC 5.3.1.1). Catalysed by triosephosphate isomerase (TIM): tpi (BBIF_0981).
2. D-Glyceraldehyde 3-phosphate <=> 3-Phospho-D-glyceroyl phosphate. D-Glyceraldehyde 3-phosphate + Orthophosphate + NAD+ <=> 3-Phospho-D-glyceroyl phosphate + NADH + H+ (R01061, EC 1.2.1.12). Catalysed by glyceraldehyde 3-phosphate dehydrogenase (phosphorylating): gap (BBIF_0612).
3. 3-Phospho-D-glyceroyl phosphate <=> 3-Phospho-D-glycerate. ATP + 3-Phospho-D-glycerate <=> ADP + 3-Phospho-D-glyceroyl phosphate (R01512, EC 2.7.2.3). Catalysed by phosphoglycerate kinase: pgk (BBIF_0982).
4. 3-Phospho-D-glycerate <=> 2-Phospho-D-glycerate. 2-Phospho-D-glycerate <=> 3-Phospho-D-glycerate (R01518, EC 5.4.2.11). Catalysed by 2,3-bisphosphoglycerate-dependent phosphoglycerate mutase: gpm3 (BBIF_1032), gpm5 (BBIF_1433).
5. 2-Phospho-D-glycerate <=> Phosphoenolpyruvate. 2-Phospho-D-glycerate <=> Phosphoenolpyruvate + H2O (R00658, EC 4.2.1.11). Catalysed by enolase 1/2/3: eno (BBIF_0742).
6. Phosphoenolpyruvate => Pyruvate. ATP + Pyruvate <=> ADP + Phosphoenolpyruvate (R00200, EC 2.7.1.40). Catalysed by pyruvate kinase: pyk (BBIF_0777).

Reaction sequence 2 (genes listed for only part of it):
1. alpha-D-Glucose => alpha-D-Glucose 6-phosphate. ATP + alpha-D-Glucose <=> ADP + alpha-D-Glucose 6-phosphate (R01786, EC 2.7.1.2). Catalysed by glucokinase: glk2 (BBIF_1369), BBIF_0999, BBIF_0396. Alternatively: Polyphosphate + alpha-D-Glucose <=> Polyphosphate + alpha-D-Glucose 6-phosphate (R02189, EC 2.7.1.63). Catalysed by polyphosphate glucokinase: ppgK (BBIF_0700).
2. alpha-D-Glucose 6-phosphate <=> D-Fructose 6-phosphate (R13199, EC 5.3.1.9). Catalysed by glucose-6-phosphate isomerase: gpi (BBIF_0363).
3. D-Fructose 6-phosphate => D-Fructose 1,6-bisphosphate. Reaction R00756 or R05805. No gene is listed for this step.
4. D-Fructose 1,6-bisphosphate <=> Glycerone phosphate + D-Glyceraldehyde 3-phosphate (R01068, EC 4.1.2.13). Catalysed by fructose-bisphosphate aldolase, class II: fba (BBIF_0175).
5. Glycerone phosphate <=> D-Glyceraldehyde 3-phosphate. Reaction R01015 (tpi), as in step 1 of reaction sequence 1.
6. D-Glyceraldehyde 3-phosphate <=> 3-Phospho-D-glyceroyl phosphate. Reaction R01061 (gap), as in step 2 of reaction sequence 1.
7. 3-Phospho-D-glyceroyl phosphate <=> 3-Phospho-D-glycerate. Reaction R01512 (pgk), as in step 3 of reaction sequence 1.
8. 3-Phospho-D-glycerate <=> 2-Phospho-D-glycerate. Reaction R01518 (gpm3, gpm5), as in step 4 of reaction sequence 1.
9. 2-Phospho-D-glycerate <=> Phosphoenolpyruvate. Reaction R00658 (eno), as in step 5 of reaction sequence 1.
10. Phosphoenolpyruvate => Pyruvate. Reaction R00200 (pyk), as in step 6 of reaction sequence 1.

Further reactions:
  Enzyme N6-(dihydrolipoyl)lysine <=> Enzyme N6-(lipoyl)lysine. Enzyme N6-(dihydrolipoyl)lysine + NAD+ <=> Enzyme N6-(lipoyl)lysine + NADH + H+ (R07618, EC 1.8.1.4). Catalysed by dihydrolipoyl dehydrogenase: pdhD (BBIF_0721).
  alpha-D-Glucose <=> beta-D-Glucose (R01602, EC 5.1.3.3). Catalysed by aldose 1-epimerase: BBIF_0608.
  beta-D-Glucose => beta-D-Glucose 6-phosphate. ATP + beta-D-Glucose <=> ADP + beta-D-Glucose 6-phosphate (R01600, EC 2.7.1.2). Catalysed by glucokinase: glk2, BBIF_0999, BBIF_0396.
  beta-D-Glucose => beta-D-Glucose 6-phosphate. Polyphosphate + beta-D-Glucose <=> Polyphosphate + beta-D-Glucose 6-phosphate (R02187, EC 2.7.1.63). Catalysed by polyphosphate glucokinase: ppgK.
  alpha-D-Glucose 6-phosphate <=> beta-D-Glucose 6-phosphate (R02739, EC 5.1.3.15, 5.3.1.9). Catalysed by glucose-6-phosphate 1-epimerase: BBIF_1358; glucose-6-phosphate isomerase: gpi.
  alpha-D-Glucose 6-phosphate <=> beta-D-Fructose 6-phosphate (R02740, EC 5.3.1.9). Catalysed by glucose-6-phosphate isomerase: gpi.
  Acetaldehyde <=> Acetate. Acetaldehyde + NAD+ + H2O <=> Acetate + NADH + H+ (R00710, EC 1.2.1.3). Catalysed by aldehyde dehydrogenase (NAD+): aldH (BBIF_1321).
  (S)-Lactate <=> Pyruvate. (S)-Lactate + NAD+ <=> Pyruvate + NADH + H+ (R00703, EC 1.1.1.27). Catalysed by L-lactate dehydrogenase: ldh2 (BBIF_0564), ldh3 (BBIF_0979).
  Ethanol <=> Acetaldehyde. Ethanol + NAD+ <=> Acetaldehyde + NADH + H+ (R00754, EC 1.1.1.1). Catalysed by alcohol dehydrogenase: BBIF_0901; acetaldehyde dehydrogenase / alcohol dehydrogenase: adh3 (BBIF_1509).
  D-Glucose 1-phosphate <=> alpha-D-Glucose 6-phosphate (R00959, EC 5.4.2.2). Catalysed by phosphoglucomutase: pgm (BBIF_1459).
  Salicin 6-phosphate => beta-D-Glucose 6-phosphate. Salicin 6-phosphate + H2O <=> Salicyl alcohol + beta-D-Glucose 6-phosphate (R05134, EC 3.2.1.86). Catalysed by 6-phospho-beta-glucosidase: bglA (BBIF_1657).
  Arbutin 6-phosphate => beta-D-Glucose 6-phosphate. Arbutin 6-phosphate + H2O <=> Hydroquinone + beta-D-Glucose 6-phosphate (R05133, EC 3.2.1.86). Catalysed by 6-phospho-beta-glucosidase: bglA.

This pathway is Glycolysis / Gluconeogenesis - Bifidobacterium bifidum S17.
KEGG pathway bbi00010
Class: Metabolism > Carbohydrate metabolism

Glycolysis is the process of converting glucose into pyruvate and generating small amounts of ATP (energy) and NADH (reducing power). It is a central pathway that produces important precursor metabolites: six-carbon compounds of glucose-6P and fructose-6P and three-carbon compounds of glycerone-P, glyceraldehyde-3P, glycerate-3P, phosphoenolpyruvate, and pyruvate. Acetyl-CoA, another important precursor metabolite, is produced by oxidative decarboxylation of pyruvate. When the enzyme genes of this pathway are examined in completely sequenced genomes, the reaction steps of three-carbon compounds from glycerone-P to pyruvate form a conserved core module, which is found in almost all organisms and which sometimes contains operon structures in bacterial genomes. Gluconeogenesis is a synthesis pathway of glucose from noncarbohydrate precursors. It is essentially a reversal of glycolysis with minor variations of alternative paths.

Modules complete in this genome:
  Glycolysis, core module involving three-carbon compounds (M00002)
